Organism: Deinococcus proteolyticus MRP. Proteins placed by automatic annotation (unreviewed entries).

Sub-pathway: CoA from (R)-pantothenate
Step 1 of 5: pantothenate kinase (EC 2.7.1.33). Genes: coaX (Deipr_1343, F0RJ55)
  (R)-pantothenate + ATP = (R)-4'-phosphopantothenate + ADP + H(+) [RHEA:16373]
Step 3 of 5: phosphopantothenoylcysteine decarboxylase (EC 4.1.1.36); phosphopantothenate--cysteine ligase (CTP) (EC 6.3.2.5). Genes: coaBC (Deipr_1506, F0RJZ8)
  N-[(R)-4-phosphopantothenoyl]-L-cysteine + H(+) = (R)-4'-phosphopantetheine + CO2 [RHEA:16793]
  (R)-4'-phosphopantothenate + L-cysteine + CTP = N-[(R)-4-phosphopantothenoyl]-L-cysteine + CMP + diphosphate + H(+) [RHEA:19397]
Step 4 of 5: pantetheine-phosphate adenylyltransferase (EC 2.7.7.3). Genes: coaD (Deipr_0374, F0RJR8)
  (R)-4'-phosphopantetheine + ATP + H(+) = 3'-dephospho-CoA + diphosphate [RHEA:19801]
Step 5 of 5: dephospho-CoA kinase (EC 2.7.1.24). Genes: coaE (Deipr_0850, F0RM86)
  3'-dephospho-CoA + ATP = ADP + CoA + H(+) [RHEA:18245]

Pathway: coenzyme A biosynthesis (cofactor biosynthesis) in Deinococcus proteolyticus MRP.
